Mycolic acid biosynthesis in Streptomyces nigrescens

Class: Lipid metabolism. Proteins placed by automatic annotation (unreviewed entries).

Member: enoyl-[acyl-carrier-protein] reductase (NADH) (EC 1.3.1.9). Genes: fabI (Sliba_65090, A0A640TVC1)
  a 2,3-saturated acyl-[ACP] + NAD(+) = a (2E)-enoyl-[ACP] + NADH + H(+) [RHEA:10240]
